Protein lipoylation via exogenous pathway in Epilithonimonas zeae

Class: Protein modification. Proteins placed by automatic annotation (unreviewed entries).

Sub-pathway: protein N(6)-(lipoyl)lysine from lipoate
Step 1 of 2: lipoate--protein ligase (EC 6.3.1.20). Genes: SAMN05444409_0650 (A0A1N6EIF8)
  L-lysyl-[lipoyl-carrier protein] + (R)-lipoate + ATP = N(6)-[(R)-lipoyl]-L-lysyl-[lipoyl-carrier protein] + AMP + diphosphate + H(+) [RHEA:49288]
